Hydrogen sulfide biosynthesis in Mycobacterium attenuatum

Class: Sulfur metabolism. Proteins placed by automatic annotation (unreviewed entries).

Sub-pathway: sulfite from sulfate
Step 1 of 3: sulfate adenylyltransferase (EC 2.7.7.4). Genes: cysD (LAUMK136_03939, A0A498Q8D3)
  sulfate + ATP + H(+) = adenosine 5'-phosphosulfate + diphosphate [RHEA:18133]
Step 1 of 3: sulfate adenylyltransferase (EC 2.7.7.4); adenylyl-sulfate kinase (EC 2.7.1.25). Genes: cysNC (LAUMK136_03938, A0A498Q7D0)
  sulfate + ATP + H(+) = adenosine 5'-phosphosulfate + diphosphate [RHEA:18133]
  adenosine 5'-phosphosulfate + ATP = 3'-phosphoadenylyl sulfate + ADP + H(+) [RHEA:24152]
